Gluconeogenesis in Sellimonas intestinalis

Class: Carbohydrate biosynthesis. Proteins placed by automatic annotation (unreviewed entries).

Member: fructose-bisphosphatase (EC 3.1.3.11). Genes: fbp (DW016_00110, A0A3E3K4T8)
  beta-D-fructose 1,6-bisphosphate + H2O = beta-D-fructose 6-phosphate + phosphate [RHEA:11064]
Member: glucose-6-phosphate isomerase (EC 5.3.1.9). Genes: pgi (DW016_12940, A0A3E3JZG7)
  alpha-D-glucose 6-phosphate = beta-D-fructose 6-phosphate [RHEA:11816]
Member: triose-phosphate isomerase (EC 5.3.1.1). Genes: DW016_11190 (A0A3E3K0K8), tpiA (DW016_02830, A0A3E3K6J8)
  D-glyceraldehyde 3-phosphate = dihydroxyacetone phosphate [RHEA:18585]
Member: phosphoenolpyruvate carboxykinase (ATP) (EC 4.1.1.49). Genes: pckA (DW016_01275, A0A3E3K5F6)
  oxaloacetate + ATP = phosphoenolpyruvate + ADP + CO2 [RHEA:18617]
Member: L-serine ammonia-lyase (EC 4.3.1.17). Genes: sdaAB (DW016_05010, A0A3E3K477)
  L-serine = pyruvate + NH4(+) [RHEA:19169]
